A KEGG organism pathway
Organism: Cyanidioschyzon merolae (Eukaryotes > Plants > Red algae > Bangiophyceae)
Genes are placed on KEGG's reference pathway by orthology. The organism may not use every step.

## Interactions and regulation (reference wiring, genes placed by orthology)
  CYME_CML129C [YKT6] activates CYME_CMJ056C [VTI1].
  CYME_CMP339C [BET1] activates the complex of CYME_CMF111C [SEC22] + CYME_CMS441C [GOSR2] + CYME_CMN143C [STX5].
  CYME_CMF111C [SEC22] activates the complex of CYME_CMC140C [SEC20] + CYME_CMM280C [STX18].

## Genes
  CYME_CMI249C: similar to syntaxin [K08486]
  CYME_CMK304C: similar to syntaxin [K08486]
  CYME_CMH010C: similar to syntaxin protein [K08489]
  CYME_CMN143C: similar to t-SNARE SED5 [K08490]
  CYME_CMM280C: hypothetical protein [K08492]
  CYME_CMJ056C: similar to vesicle transport V-SNARE protein [K08493]
  CYME_CMI250C: similar to Golgi SNARE protein [K08495]
  CYME_CMS441C: similar to golgi SNARE protein, membrin [K08496]
  CYME_CMC140C: hypothetical protein [K08497]
  CYME_CMA133C: similar to syntaxin 6 [K08498]
  CYME_CMP339C: similar to Golgi vesicular membrane trafficking protein Bet1p [K08504]
  CYME_CMC018C: similar to vesicle-associated membrane protein 7 [K08515]
  CYME_CMH176C: similar to synaptobrevin-type protein transport protein [K08515]
  CYME_CML129C: similar to V-SNARE protein of ER-Golgi docking complex [K08516]
  CYME_CMF111C: similar to putative vesicle transport protein [K08517]

The pathway described above: SNARE interactions in vesicular transport - Cyanidioschyzon merolae
KEGG pathway cme04130
Class: Genetic Information Processing > Folding, sorting and degradation
